Pleural mesothelioma
Mus musculus pathway, WikiPathways WP5087
This pathway was inferred from Homo sapiens pathway WP5087.gpml (WP5087_r20260827113600) with a 96.0% conversion rate.
Classified as: malignant pleural mesothelioma; mesothelial cell; altered autophagy pathway; mesothelial cell of pleura; disease pathway

Pleural mesothelioma (PM) is a rare type of cancer affecting the mesothelial cells of the lungs. 80% of the patients have been exposed to asbestos before being diagnosed, but only 5% of the people exposed to asbestos develop mesothelioma.  
Through a literature study and community workshop, several pathways have been identified to contribute to the development of the disease, which are captured in this PM pathway. Frequently mutated genes are highlighted in bold, where red nodes indicate tumor suppressor genes, and yellow indicates oncogenes. 
This pathway has been published in Frontiers in Oncology. 

Protein phosphorylation sites were added based on information from PhosphoSitePlus (R).

Steps of the pathway (the order is not curated; it follows the arrows of the diagram):
1. (Col4a1, Col4a2, Col4a3, Col4a4, Col4a5, Col4a6) leads to (Col4a1, Col4a2, Col4a3, Col4a4, Col4a5, Col4a6) (dashed line)
2. (Col4a1, Col4a2, Col4a3, Col4a4, Col4a5, Col4a6) binds (Itgb1, Itga1, Itga2, Itga3, Itga4, Itgav, Itga6, Itgb2l, Itgb3, Itgb4)
3. Fn1 leads to Fn1 (dashed line)
4. Fn1 binds (Itgb1, Itga1, Itga2, Itga3, Itga4, Itgav, Itga6, Itgb2l, Itgb3, Itgb4)
5. Ca²⁺ [endoplasmic reticulum] leads to Ca²⁺
6. Ca²⁺ leads to Ca²⁺ [mitochondria]
7. Ca²⁺ [mitochondria] leads to [TCA cycle] [mitochondria]
8. Ca²⁺ [mitochondria] leads to Cycs [mitochondria] (PMID 28614305)
9. Cycs [mitochondria] leads to Cycs
10. Cycs leads to [Apoptosis]
11. Pdk1 leads to (Akt1, Akt3, Akt2)
12. Pdk1 leads to (Rps6kb1, Rps6kb2) (dashed line)
13. (Akt1, Akt3, Akt2) inhibits Foxo1
14. (Akt1, Akt3, Akt2) leads to [PI3K-Akt signaling pathway]
15. (Akt1, Akt3, Akt2) leads to Mdm2 (PMID 26358421)
16. (Akt1, Akt3, Akt2) leads to Nfkb1 (PMID 26078352)
17. (Akt1, Akt3, Akt2) inhibits (Tsc1, Tsc2)
18. (Akt1, Akt3, Akt2) inhibits Cdkn1a [nucleus] (PMID 27282309)
19. Foxo1 leads to Cell growth
20. Mdm2 inhibits Cdkn1a (PMID 26358421)
21. Mdm2 leads to (Akt1, Akt3, Akt2) (PMID 26358421)
22. Mdm2 leads to Mdm2 [nucleus] (dashed line; PMID 26358421)
23. Cdkn1a leads to Growth arrest (PMID 26358421)
24. Mdm2 [nucleus] inhibits Trp53 [nucleus] (PMID 26358421, 27282309)
25. Mdm2 [nucleus] leads to Hif1a [nucleus] (PMID 26358421)
26. Trp53 [nucleus] -> (Bbc3, Wdr5, Cdkn1a, Bax) (transcription/translation) (PMID 26358421)
27. Trp53 [nucleus] inhibits (Bcl2, Mcl1) (PMID 26358421)
28. Trp53 [nucleus] leads to Mdm2 [nucleus] (PMID 27282309)
29. Trp53 [nucleus] leads to Cdkn1a [nucleus] (PMID 27282309)
30. (Bbc3, Wdr5, Cdkn1a, Bax) leads to [Apoptosis] (PMID 26358421)
31. (Bcl2, Mcl1) inhibits mitochondria (PMID 26358421)
32. mitochondria leads to [Apoptosis] (PMID 26358421)
33. Cdkn1a [nucleus] inhibits Ccne1 [nucleus] (PMID 27282309)
34. Cdkn1a [nucleus] inhibits Ccnd1 [nucleus] (PMID 27282309)
35. (Tsc1, Tsc2) leads to Rheb
36. Rheb leads to Akt1s1:Telo2:Tti1:Mlst8:Deptor:Mtor:Rptor complex
37. Akt1s1:Telo2:Tti1:Mlst8:Deptor:Mtor:Rptor complex leads to (Rps6kb1, Rps6kb2)
38. Akt1s1:Telo2:Tti1:Mlst8:Deptor:Mtor:Rptor complex leads to Eif4ebp1 [nucleus]
39. (Rps6kb1, Rps6kb2) leads to Rps6 [nucleus]
40. (Rps6kb1, Rps6kb2) leads to Eif4b [nucleus]
41. Eif4ebp1 [nucleus] leads to Eif4g1 [nucleus]
42. Eif4g1 [nucleus] leads to Transcription [nucleus]
43. (Lama1, Lamc1, Lama2, Lama3, Lama4, Lama5, Lamb1, Lamb2, Lamb3, Lamc2, Lamc3) leads to (Lama1, Lamc1, Lama2, Lama3, Lama4, Lama5, Lamb1, Lamb2, Lamb3, Lamc2, Lamc3) (dashed line)
44. (Lama1, Lamc1, Lama2, Lama3, Lama4, Lama5, Lamb1, Lamb2, Lamb3, Lamc2, Lamc3) binds (Itgb1, Itga1, Itga2, Itga3, Itga4, Itgav, Itga6, Itgb2l, Itgb3, Itgb4)
45. DNA-damage [nucleus] leads to Atm [nucleus] (PMID 27282309)
46. DNA-damage [nucleus] leads to Trp53 [nucleus] (PMID 27282309)
47. Atm [nucleus] leads to Bap1 [nucleus] (PMID 27282309, 33462414)
48. Atm [nucleus] leads to Trp53 [nucleus] (PMID 27282309)
49. Atm [nucleus] inhibits Mdm2 [nucleus] (PMID 27282309)
50. Bap1 [nucleus] leads to Itpr3 [endoplasmic reticulum] (Stabilisation of ITPR3 through deubiquitination; PMID 31283845, 28614305, 34226685, 33462414)
51. Bap1 [nucleus] leads to Mcl1 [nucleus]
52. Bap1 [nucleus] leads to Bcl2 [nucleus] (PMID 33462414)
53. Bap1 [nucleus] leads to Bard1 [nucleus] (PMID 27282309, 34226685, 23550303)
54. Bap1 [nucleus] inhibits (Ddit3, Atf3) (PMID 33462414)
55. Bap1 [nucleus] binds Asxl1 [nucleus] (PMID 23550303)
56. Bap1 [nucleus] leads to [Histone modifications] [nucleus] (PMID 34226685)
57. Bap1 [nucleus] leads to Kdm6a [nucleus]
58. Bap1 [nucleus] leads to Kmt2c [nucleus] (PMID 33462414)
59. Bap1 [nucleus] leads to Hcfc1 [nucleus] (PMID 21484256, 33462414)
60. Bap1 [nucleus] binds Yy1:Hcfc1 complex (PMID 23550303, 33462414)
61. Bap1 [nucleus] binds Ogt:Hcfc1 complex (PMID 23550303, 33462414)
62. Bard1 [nucleus] leads to Bard1:Brca1 complex (promoted by Brca1 [nucleus])
63. Bard1:Brca1 complex leads to [DNA repair] [nucleus]
64. (Ddit3, Atf3) leads to [Unfolded protein response] [nucleus]
65. Asxl1 [nucleus] leads to [Histone modifications] [nucleus] (PMID 23550303)
66. Kdm6a [nucleus] leads to [Histone modifications] [nucleus]
67. Kmt2c [nucleus] leads to [Histone modifications] [nucleus] (PMID 33462414)
68. Hcfc1 [nucleus] stimulates E2f1 [nucleus] (PMID 21484256)
69. E2f1 [nucleus] leads to [Cell cycle] [nucleus] (PMID 27282309)
70. Yy1:Hcfc1 complex stimulates E2f1 [nucleus] (PMID 33462414)
71. Ogt:Hcfc1 complex leads to Ppargc1a [nucleus] (PMID 23550303)
72. Ogt:Hcfc1 complex stimulates E2f1 [nucleus] (PMID 33462414)
73. Ppargc1a [nucleus] leads to [Gluconeogenesis] [nucleus] (PMID 23550303)
74. (Setd2, Setd5, Setdb1) leads to [Histone modifications] [nucleus] (PMID 31283845)
75. HMGB1 [nucleus] leads to HMGB1 (dashed line)
76. HMGB1 [nucleus] leads to HMGB1 [nucleus] (dashed line)
77. HMGB1 leads to Ager
78. Ager inhibits Akt1s1:Telo2:Tti1:Mlst8:Deptor:Mtor:Rptor complex
79. Akt1s1:Telo2:Tti1:Mlst8:Deptor:Mtor:Rptor complex leads to (Atg13, Ulk1, Rb1cc1)
80. (Atg13, Ulk1, Rb1cc1) leads to Becn1
81. Becn1 leads to [Autophagy]
82. HMGB1 [nucleus] leads to Becn1
83. (Efna1, Fgf1, Fgf11, Fgf10, Efna2, Egf, Fgf12, Csf1, Angpt4, Angpt2, Angpt1, Vegfa, Efna3, Efna4, Efna5, Fgf14, Fgf5, Fgf15, Fgf17, Fgf18, Fgf2, Fgf3, Fgf4, Fgf6, Fgf7, Fgf8, Fgf9, Vegfd, Hgf, Igf1, Igf2, Ins1, Kitl, Flt3l, Vegfc, Vegfb, Pdgfb, Pgf, Pdgfa, Ngf, Pdgfc, Fgf21, Fgf23, Fgf22, Pdgfd, Fgf20, Fgf13, Ntf3, Ntf5, Bdnf, Tgfa) binds (Fgfr2, Kdr, Insr, Fgfr3, Igf1r, Kit, Fgfr1, Epha2, Egfr, Csf1r, Fgfr4, Flt1, Flt4, Ngfr, Met, Pdgfra, Pdgfrb, Tek, Flt3, Ntrk1, Ntrk2)
84. glucose leads to glucose (dashed line)
85. Rbbp4:Suz12:Eed:Ezh2 complex leads to [Histone modifications] [nucleus] (PMID 30642555)
86. Mdm4 [nucleus] inhibits Trp53 [nucleus]
87. Tryptophan leads to Tryptophan (dashed line)
88. Tryptophan is converted to Kynurenine (catalysed by Ido1)
89. Ulk2 inhibits Akt1s1:Telo2:Tti1:Mlst8:Deptor:Mtor:Rptor complex
90. Cul1 [nucleus] inhibits Ccne1:Cdk2 complex (PMID 27282309)
91. Gabpa leads to Tert [nucleus] (PMID 32768523)
92. Tert [nucleus] leads to Metastasis Angiogenesis DNA methylation Genetic aberrations Cell survival & growth Replicative immortality [nucleus] (PMID 31285550)
93. (Myc, Max, Mad1l1) leads to Tert [nucleus] (PMID 31285550)
94. CDKN2A [nucleus] -> p14ARF [nucleus] (transcription/translation)
95. CDKN2A [nucleus] -> p16INK4A [nucleus] (transcription/translation)
96. p14ARF [nucleus] inhibits Mdm2 [nucleus] (PMID 27282309)
97. p16INK4A [nucleus] inhibits Cdk4:Ccnd1 complex (PMID 27282309)
98. Ring1:Phc1:Bmi1:Rnf2 complex leads to [Histone modifications] [nucleus]
99. Arginine leads to Arginine (dashed line)
100. Nfkb1 leads to Tert [nucleus] (PMID 33232793)
101. (Sp1, Stat1, Fabp4) leads to Tert [nucleus] (PMID 33329574)
102. Ptk2:Src complex leads to (Pik3ca, Pik3cb, Pik3cd, Pik3cg) (PMID 32882916)
103. Ptk2:Src complex leads to Hras (PMID 32882916)
104. Hras leads to Hras
105. Map2k1 leads to Mapk1 (PMID 23395095)
106. Mapk1 leads to c-fos (PMID 23395095)
107. Mapk1 leads to Fosl1 [nucleus] (PMID 23395095)
108. Fosl1 [nucleus] leads to AP-1 dependent genes/Repair genes [nucleus] (PMID 23395095)
109. (Tgfb1, Cxcl12, Il6, Fgf2) leads to Cancer-associated fibroblasts (dashed line; PMID 31867277)
110. Cancer-associated fibroblasts leads to (Pdgfa, Pdgfb, Pdgfc, Pdgfd) (PMID 31867277)
111. Cancer-associated fibroblasts leads to (CCL2, Tgfb1, Il6) (PMID 31867277, 34073720)
112. Cancer-associated fibroblasts leads to (Vegfa, Vegfb, Vegfc, Vegfd) (PMID 31867277)
113. Cancer-associated fibroblasts leads to Hgf (PMID 31867277)
114. Cancer-associated fibroblasts leads to Ccn2 (PMID 34073720)
115. (Pdgfa, Pdgfb, Pdgfc, Pdgfd) binds (Pdgfra, Pdgfrb) (PMID 31867277)
116. (Vegfa, Vegfb, Vegfc, Vegfd) leads to [Angiogenesis] (PMID 31867277)
117. Hgf binds Met (PMID 31867277)
118. (Ctbp1, Ctbp2) inhibits (Tcf7l1, Tcf7, Lef1, Tcf7l2, Ctnnb1) (PMID 15686623)
119. (Tcf7l1, Tcf7, Lef1, Tcf7l2, Ctnnb1) -> (Plau, Ccnd1, Jun, Ccnd3, Fosl1, Myc, Ccnd2) (transcription/translation) (PMID 15686623)
120. (Plau, Ccnd1, Jun, Ccnd3, Fosl1, Myc, Ccnd2) leads to Cell growth, differentiation [nucleus]
121. GTP:Hras complex leads to Raf1 (PMID 23395095)
122. Raf1 leads to (Map2k1, Map2k2) (PMID 23395095)
123. (Map2k1, Map2k2) leads to (Mapk3, Mapk1) (PMID 23395095, 32882916)
124. (Mapk3, Mapk1) leads to MNK; RSK (Rps6ka1, Rps6ka5, Mknk1, Mknk2, Rps6ka3, Rps6kb1, Rps6kb2)
125. (Mapk3, Mapk1) leads to Ccnd1 [nucleus] (PMID 32882916)
126. MNK; RSK (Rps6ka1, Rps6ka5, Mknk1, Mknk2, Rps6ka3, Rps6kb1, Rps6kb2) leads to Transcription [nucleus]
127. (Vegfa, Vegfb, Vegfc, Vegfd) leads to (Vegfa, Vegfb, Vegfc, Vegfd) (dashed line; PMID 28740119)
128. Egfr leads to (Pik3ca, Pik3cb, Pik3cd, Pik3cg)
129. Egfr leads to Hras
130. Egfr leads to Jak1
131. Jak1 leads to Stat1 (PMID 26078352)
132. Stat1 leads to Cell survival (PMID 26078352)
133. Prkab2:Prkab1:Prkaa2:Prkag1:Prkaa1:Prkag2:Prkag3 complex inhibits Yap1:Wwtr1 complex (PMID 29565815)
134. Yap1:Wwtr1 complex binds (Tead1, Tead2, Tead3, Tead4)
135. (Tead1, Tead2, Tead3, Tead4) leads to (Plcb4, Ccnd1, Foxm1, Ccn2) (PMID 29565815)
136. (Plcb4, Ccnd1, Foxm1, Ccn2) leads to Tumorigenesis & Proliferation [nucleus]
137. Vgll4 [nucleus] inhibits (Tead1, Tead2, Tead3, Tead4) (PMID 29565815)
138. (Csf1, CCL2, Il10, Ccl4, CXCL5, Cxcl12, Tgfb1, Il34) leads to Tumor-associated macrophages (dashed line)
139. Tumor-associated macrophages leads to Collagenolysis
140. Tumor-associated macrophages leads to Phagocytosis
141. Tumor-associated macrophages leads to (Il10, prostaglandin E2) (dashed line)
142. Collagenolysis leads to Collagenolysis
143. Phagocytosis leads to Phagocytosis
144. (Il10, prostaglandin E2) leads to T-Lymphocytes (dashed line)
145. Ctnnb1 leads to (Tcf7l1, Tcf7, Lef1, Tcf7l2, Ctnnb1) (inhibited by Chd8 [nucleus], Sox17 [nucleus]; dashed line; PMID 15686623)
146. Ctnnb1 leads to Ctnnb1 {P at Ser37, P at Ser33, P at Thr41} (catalysed by Gsk3b; PMID 15686623)
147. Ctnnb1 {P at Ser37, P at Ser33, P at Thr41} leads to [Wnt signaling] (dashed line)
148. Ctnnb1 {P at Ser37, P at Ser33, P at Thr41} leads to Ctnnb1 {P at Ser37, Ub, P at Thr41, P at Ser33} (PMID 15686623)
149. Ctnnb1 {P at Ser37, Ub, P at Thr41, P at Ser33} leads to [26S Proteasome Degradation]
150. (Acta2, Acta1, Actb, Actc1, Actg1, Actg2) inhibits Lats1:Lats2 complex (PMID 29565815)
151. Lats1:Lats2 complex inhibits Yap1:Wwtr1 complex (promoted by Nf2; PMID 30101371)
152. Lats1:Lats2 complex leads to 2xYwhab:Yap1:Wwtr1 complex
153. 2xYwhab:Yap1:Wwtr1 complex leads to Degradation (inhibited by Cdk7; PMID 32882916)
154. (CCL5, Cd47) leads to Tumor-associated macrophages (dashed line)
155. (Cd274, LGALS9, Cxcl10, CXCL5, Cxcl12, Tgfb1) leads to T-Lymphocytes (dashed line)
156. (Mink1, Tnik, Map4k1, Map4k2, Map4k4, Map4k3) leads to Lats1:Lats2 complex
157. (Mink1, Tnik, Map4k1, Map4k2, Map4k4, Map4k3) leads to Stk38l:Ndrg1 complex
158. Mst1 leads to Lats1:Lats2 complex (PMID 32882916)
159. Amot leads to Sav1:Mst1:Stk3 complex (dashed line)
160. Sav1:Mst1:Stk3 complex leads to Stk38l:Ndrg1 complex
161. Sav1:Mst1:Stk3 complex inhibits Lin28b (PMID 29565815)
162. Lin28b inhibits let-7 RNA (PMID 29565815)
163. let-7 RNA inhibits (Myc, Hras) (PMID 29565815)
164. Cxxc4 inhibits (Dvl3, Dvl2, Dvl1) (PMID 15686623)
165. (Dvl3, Dvl2, Dvl1) inhibits (Gsk3b, Apc, Axin1) (PMID 15686623)
166. Wwc1 leads to Sav1:Mst1:Stk3 complex
167. (Csf2, Vegfa, Vegfb, Vegfc, Vegfd, CXCL5, CXCL1, Il6, Cxcl12, Csf3) leads to Myeloid-Derived Suppressor Cells (dashed line)
168. Myeloid-Derived Suppressor Cells leads to (Cd274, ROS) (dashed line)
169. (Cd274, ROS) leads to T-Lymphocytes (dashed line)
170. Senp2 inhibits (Dvl3, Dvl2, Dvl1) (PMID 15686623)
171. Ajuba inhibits Sav1:Mst1:Stk3 complex
172. Casp1 leads to Il1b
173. Casp1 leads to HMGB1
174. Il1b leads to Il1b (dashed line)
175. Il1b leads to Other chemokines/ cytokines
176. Other chemokines/ cytokines leads to Chronic inflammation, proliferation, angiogenesis, resistance to apoptosis
177. Chronic inflammation, proliferation, angiogenesis, resistance to apoptosis leads to MM
178. MM leads to MM (promoted by TAMs)
179. HMGB1 leads to Chronic inflammation, proliferation, angiogenesis, resistance to apoptosis
180. (Rassf1, Rassf4, Rassf3, Rassf2, Rassf7, Rassf6, Rassf5) leads to Sav1:Mst1:Stk3 complex (PMID 24607545, 28327630)
181. (ROS, RNS) leads to Map2k5 (PMID 23395095)
182. (ROS, RNS) leads to Nlrp3
183. Map2k5 leads to Mapk7 (PMID 23395095)
184. Mapk7 leads to Jun [nucleus] (PMID 23395095)
185. Nlrp3 leads to Il1b
186. Il1b leads to Il1b
187. Chemokines, Cytokines, Pro-angiogenic factors leads to Chemokines, Cytokines, Pro-angiogenic factors (dashed line)
188. Chemokines, Cytokines, Pro-angiogenic factors leads to Chronic inflammation, proliferation, angiogenesis, resistance to apoptosis
189. Kremen1 inhibits (Lrp5, Lrp6) (PMID 15686623)
190. Cd44 inhibits Nf2 (PMID 30073421)
191. Nf2 inhibits Akt1s1:Telo2:Tti1:Mlst8:Deptor:Mtor:Rptor complex (PMID 27282309)
192. Nf2 leads to Sav1:Mst1:Stk3 complex
193. Integrins leads to (Mmp9, Mmp2) (PMID 26078352)
194. Integrins leads to (Pdgfa, Vegfa, Pigf) (PMID 26078352)
195. Integrins is converted to RNS (PMID 26078352)
196. (Mmp9, Mmp2) leads to [Cell migration] (PMID 26078352)
197. (Pdgfa, Vegfa, Pigf) leads to [Angiogenesis] (PMID 26078352)
198. Inflammatory cytokines, cellular stresses leads to MEKK; ASK; MLK (Map3k5, Map3k9, Map3k1, Map3k2, Map3k3, Map3k4, Map3k6, Map3k10, Map3k11)
199. Inflammatory cytokines, cellular stresses leads to [MAPK signaling pathway]
200. MEKK; ASK; MLK (Map3k5, Map3k9, Map3k1, Map3k2, Map3k3, Map3k4, Map3k6, Map3k10, Map3k11) leads to (Map2k6, Map2k3)
201. MEKK; ASK; MLK (Map3k5, Map3k9, Map3k1, Map3k2, Map3k3, Map3k4, Map3k6, Map3k10, Map3k11) leads to (Map2k4, Gm49320 (Map2k7))
202. (Map2k6, Map2k3) leads to Mapk14
203. Mapk14 leads to (Mef2d, Atf2, Stat1, Creb1, Rps6ka5, Elk1, Max, HMGN1, Ddit3, Myc) (dashed line)
204. Mapk14 leads to MNK; MK (Mknk1, Mapkapk2, Mknk2) (dashed line)
205. (Map2k4, Gm49320 (Map2k7)) leads to (Mapk8, Mapk9, Mapk10)
206. (Mapk8, Mapk9, Mapk10) leads to Mapkapk2 [nucleus] (dashed line)
207. (Cdh5, Cdh1, Cdh10, Cdh17, Cdh9, Cdh16, Cdh6, Cdh13, Cdh20, Cdh2, Cdh19, Cdh22, Cdh8, Cdh24, Cdh18, Cdh12, Cdh7, Cdh15, Cdh11, Cdh3, Cdh4) leads to Nf2
208. Hgf binds Met (PMID 12612292)
209. Met stimulates Mmp3 (PMID 12612292)
210. Met stimulates Mmp9 (PMID 12612292)
211. Areg binds Egfr (PMID 12612292)
212. Egfr stimulates Mmp3 (PMID 12612292)
213. Egfr stimulates Mmp9 (PMID 12612292)
214. (Dkk2, Dkk4, Dkk1) inhibits (Lrp5, Lrp6) (PMID 15686623)
215. Sost inhibits (Lrp5, Lrp6) (PMID 15686623)
216. Igf2 binds Igf1r (PMID 12612292)
217. Igf1r stimulates Mmp3 (PMID 12612292)
218. Igf1r stimulates Mmp9 (PMID 12612292)
219. Igf1 binds Igf1r (PMID 12612292)
220. Btc binds Egfr (PMID 12612292)
221. Kitl binds Kit (PMID 12612292)
222. Kit stimulates Mmp3 (PMID 12612292)
223. Wif1 inhibits Frizzled Ligands (Wnt3a, Wnt7a, Wnt11, Wnt1, Wnt5b, Wnt2, Wnt2b, Wnt6, Wnt5a, Wnt16, Wnt4, Wnt3, Wnt10b, Wnt7b, Wnt10a) (PMID 15686623)
224. Frizzled Ligands (Wnt3a, Wnt7a, Wnt11, Wnt1, Wnt5b, Wnt2, Wnt2b, Wnt6, Wnt5a, Wnt16, Wnt4, Wnt3, Wnt10b, Wnt7b, Wnt10a) leads to (Fzd3, Fzd8, Fzd10, Fzd7, Sfrp4, Fzd1, Fzd6, Fzd5, Fzd9, Fzd2) (inhibited by Serpinf1, (Sfrp1, Sfrp2, Sfrp4, Sfrp5); PMID 15686623)
225. (Fzd3, Fzd8, Fzd10, Fzd7, Sfrp4, Fzd1, Fzd6, Fzd5, Fzd9, Fzd2) leads to (Dvl3, Dvl2, Dvl1) (inhibited by Ywhab:Wwtr1 complex; PMID 15686623)
226. Fgf1 binds (Fgfr1, Fgfr2, Fgfr3, Fgfr4) (PMID 24780002)
227. (Fgfr1, Fgfr2, Fgfr3, Fgfr4) stimulates Mmp3 (PMID 12612292)
228. (Fgfr1, Fgfr2, Fgfr3, Fgfr4) stimulates Mmp9 (PMID 12612292)
229. Fgf2 binds (Fgfr1, Fgfr2, Fgfr3, Fgfr4) (PMID 24780002)
230. Hbegf binds Egfr (PMID 12612292)
231. Tgfa binds Egfr (PMID 12612292)
232. Stiff and fibronectin rich ECM leads to (Itgb1, Itga1, Itga2, Itga3, Itga4, Itgav, Itga6)
233. (Itgb1, Itga1, Itga2, Itga3, Itga4, Itgav, Itga6) leads to Src [nucleus] (inhibited by (Ctnna1, Ctnna2, Ctnna3); PMID 30101371)
234. (Itgb1, Itga1, Itga2, Itga3, Itga4, Itgav, Itga6) leads to (Pak1, Pak2, Pak3, Pak4, Pak5, Pak6) (PMID 30101371)
235. (Itgb1, Itga1, Itga2, Itga3, Itga4, Itgav, Itga6) leads to (Mapk8, Mapk9, Mapk10) (PMID 30101371)
236. Src [nucleus] leads to Yap1:Wwtr1 complex (PMID 30101371)
237. (Pak1, Pak2, Pak3, Pak4, Pak5, Pak6) inhibits Nf2 (PMID 30101371)
238. (Mapk8, Mapk9, Mapk10) leads to Limd1
239. Limd1 inhibits Lats1:Lats2 complex (PMID 30101371)
240. Notum inhibits Frizzled Ligands (Wnt3a, Wnt7a, Wnt11, Wnt1, Wnt5b, Wnt2, Wnt2b, Wnt6, Wnt5a, Wnt16, Wnt4, Wnt3, Wnt10b, Wnt7b, Wnt10a) (PMID 15686623)
241. Porcn leads to Frizzled Ligands (Wnt3a, Wnt7a, Wnt11, Wnt1, Wnt5b, Wnt2, Wnt2b, Wnt6, Wnt5a, Wnt16, Wnt4, Wnt3, Wnt10b, Wnt7b, Wnt10a) (PMID 15686623)
242. Egf binds Egfr (PMID 12612292)
243. Cer1 inhibits Frizzled Ligands (Wnt3a, Wnt7a, Wnt11, Wnt1, Wnt5b, Wnt2, Wnt2b, Wnt6, Wnt5a, Wnt16, Wnt4, Wnt3, Wnt10b, Wnt7b, Wnt10a) (PMID 15686623)
244. PIP3 leads to (Akt1, Akt3, Akt2)
245. PIP3 leads to PIP2 (inhibited by Pten)
246. PIP2 leads to PIP3 (catalysed by (Pik3ca, Pik3cb, Pik3cd, Pik3cg))
247. E2f1:PRB1 complex leads to PRB1 [nucleus] (promoted by Ccne1:Cdk2 complex, Cdk4:Ccnd1 complex; PMID 27282309)
248. PRB1 [nucleus] leads to E2f1:PRB1 complex (PMID 27282309)

Also drawn, without a connecting line: (Bax, Bak1); (Peg12, Frat2); (Csnk1a1, CSNK1A1L); Mcu [mitochondria]; Slc2a1; Shc1; Grb2; Sos1; Btrc; Csnk1e; Mmp2; Mmp14

Gene products (432): Tcf7l1, Tcf7, Ywhab, Asxl1, Ccn2, Tgfb1, Rbbp4, Mapk8, Myc, Plcb4, Kdm6a, Porcn, Csf2, Suz12, Cd274, Rassf1, Dkk2, Ring1, Areg, Itgb1, Bard1, Itga1, Cxcl12, Phc1, Tgfa, Sost, Pdgfra, Rassf4, Btc, Hcfc1, Kmt2c, Acta2, Fgf2, Bag2, Ddit3, Rassf3, Itpr3, Eed, Igf1, Ido1, Vgll4, Cycs, Ccnd1, Fgf1, Mcu, Hgf, Lama1, Wif1, Lgals9, Vegfa, Rassf2, Ezh2, Cer1, Rassf7, Raf1, Acta1, Fn1, Igf1r, Atf3, Slc3a2, Col4a1, Ppargc1a, Notum, Dkk4, Bmi1, Il6, Foxm1, Dkk1, Lamc1, Mdm4, Serpinf1, Sparc, Actb, Csf1, Limd1, Rassf6, Fgfr1, Slc2a1, Ccl2, Il10, Ctnna1, Cd44, Met, Rassf5, Lin28b, Yy1, Kitl, Rnf2, Hbegf, Kit, Egfr, Brca1, Cdk4, Trp53, Bcl2, Cdkn2a, Bax, Ager, Ccne1, Hif1a, Mcl1, Mmp9, Cdk7, Pdk1, Map3k5, Nf2, Hras, Nfkb1, Map2k5, Grb2, Tsc1, Cul1, Atm, Stat1, Sp1, Mapk14, Shc1, Sav1, Mapk1, Lats1, Atg13, Jak1, Cdkn1a, Cdk2, Setd2, Ulk2, Hmgb1, Mmp2, Map2k4, E2f1, Lats2, Pdgfa, Btrc, Max, Wwc1, Gabpa, Il1b, Foxo1, Bbc3, Mst1, Mapk3, Eif4g1, Jun, Nlrp3, Ptk2, Rheb, Mdm2, Ajuba, Setd5, Rps6ka1, Map2k1, Map3k9, Pigf, Fosl1, Tead1, Tsc2, Casp1, Amot, Wdr5, Eif4ebp1, Src, Bap1, Pten, Mapk7, Map2k6, Tert, Becn1, Bak1, Ulk1, Setdb1, Mad1l1, Sos1, Fabp4, Rb1cc1, Mknk1, Mapkapk2, Yap1, Wwtr1, Akt1s1, Telo2, Tti1, Mlst8, Deptor, Mtor, Pak1, Pak2, Pak3, Pak4, Pak5, Pak6, Vegfb, Vegfc, Vegfd, Pdgfb, Pdgfc, Pdgfd, Mmp3, Mmp14, Egf, Fgfr2, Fgfr3, Fgfr4, Igf2, Pdgfrb, Col4a2, Col4a3, Col4a4, Col4a5, Col4a6, Lama2, Lama3, Lama4, Lama5, Lamb1, Lamb2, Lamb3, Lamc2, Lamc3, Itga2, Itga3, Itga4, Itgav, Itga6, Itgb2l, Itgb3, Itgb4, Ccl4, Cxcl10, Cxcl5, Slc7a5, Il34, Cxcl1, Csf3, Cdh5, Cdh1, Cdh10, Cdh17, Cdh9, Cdh16, Cdh6, Cdh13, Cdh20, Cdh2, Cdh19, Cdh22, Cdh8, Cdh24, Cdh18, Cdh12, Cdh7, Cdh15, Cdh11, Cdh3, Cdh4, Prkab2, Prkab1, Prkaa2, Prkag1, Prkaa1, Prkag2, Prkag3, Kdr, Insr, Epha2, Csf1r, Flt1, Flt4, Ngfr, Tek, Flt3, Ntrk1, Ntrk2, Mob1a, Efna1, Fgf11, Fgf10, Efna2, Fgf12, Angpt4, Angpt2, Angpt1, Efna3, Efna4, Efna5, Fgf14, Fgf5, Fgf15, Fgf17, Fgf18, Fgf3, Fgf4, Fgf6, Fgf7, Fgf8, Fgf9, Ins1, Flt3l, Pgf, Ngf, Fgf21, Fgf23, Fgf22, Fgf20, Fgf13, Ntf3, Ntf5, Bdnf, Ccl5, Cd47, Actc1, Actg1, Actg2, Ctnna2, Ctnna3, Mob1b, Tead2, Tead3, Tead4, Stk3, Mapk9, Mapk10, Mink1, Tnik, Map4k1, Map4k2, Map4k4, Map4k3, Stk38l, Ndrg1, Fzd3, Fzd8, Fzd10, Fzd7, Sfrp4, Fzd1, Fzd6, Fzd5, Fzd9, Fzd2, Sfrp1, Sfrp2, Sfrp5, Wnt3a, Wnt7a, Wnt11, Wnt1, Wnt5b, Wnt2, Wnt2b, Wnt6, Wnt5a, Wnt16, Wnt4, Wnt3, Wnt10b, Wnt7b, Wnt10a, Ror1, Ryk, Ror2, Lrp5, Lrp6, Kremen1, Peg12, Gsk3b, Csnk2b, Apc, Csnk1e, Ctnnb1, Csnk1a1, Csnk2a1, Axin1, Csnk2a2, Frat2, Cxxc4, Senp2, Dvl3, Dvl2, Dvl1, Lef1, Tcf7l2, Chd8, Sox17, Ctbp1, Ctbp2, Plau, Ccnd3, Ccnd2, Pik3ca, Pik3cb, Pik3cd, Rps6kb1, Rps6kb2, Eif4b, Rps6, Pik3cg, Akt1, Akt3, Akt2, Map2k2, Map2k7, Map2k3, Map3k1, Map3k2, Map3k3, Map3k4, Map3k6, Map3k10, Map3k11, Mef2d, Atf2, Creb1, Rps6ka5, Elk1, Hmgn1, Mknk2, Rps6ka3, Rptor, Cit, Tnnt1, Adamts1, Mad2l1, Uhrf1, Prss23, Kif23, Podxl, Traf2, Mdk, Sele, Cthrc1, Dsc3, Ogt

Small molecules: Ca²⁺ (CHEBI:29108), glucose (CHEBI:17234), PIP3 (CHEBI:16618), ROS (CHEBI:70982), c-fos (CHEBI:62519), GDP (CHEBI:17552), PIP2 (CHEBI:18348), RNS (Wikidata Q225595), GTP (CHEBI:37565), Arginine (CHEBI:29016), Tryptophan (CHEBI:16828), Kynurenine (CHEBI:28683), prostaglandin E2 (CHEBI:15551)

Linked pathways: Unfolded protein response; TCA cycle; Histone modifications; DNA repair; Cell cycle; Angiogenesis; Apoptosis; Wnt signaling; Autophagy; Cell migration; MAPK signaling pathway; 26S Proteasome Degradation; PI3K-Akt signaling pathway; JAK/STAT pathway; Gluconeogenesis
Diagram labels: Autophagy; Mesothelial cell; VDAC; Integrins; Legend; cytochrome c; Endoplasmic reticulum; Gene or protein; Laminins; Frequently mutated tumor suppressor gene; Frequently mutated oncogene; RTKs; Growth Factor; Cell survival; Metabolite; Pathway; LAT1; polycomb repressive complex 2 (PRC2); PI3K; Increased protein synthesis + Cell growth; Prognostic markers; polycomb repressive complex 1 (PRC1); Nucleus; AMPK; JNKs; p38; Microenvironment interactions; a-catenin; WNT pathway; Hippo-Merlin signaling; B1-integrin; Cadherins; MAPK pathway; Inflammation; Chemokines/ Cytokines etc.
Notes on components:
- [TCA cycle]: Also known as Krebs or citric acid cycle
- Bap1: The Cancer Genome Atlas Data Portal entry for BAP1: https://portal.gdc.cancer.gov/genes/ENSG00000163930
- Bap1: Onco KnowledgeBase entry for BAP1: https://www.oncokb.org/gene/BAP1
- Bap1: neXtProt entry for BAP1: https://www.nextprot.org/entry/NX_Q92560/
Literature for components:
- Myc: PMID 27507853
- Fn1: PMID 31867277, 9378538
- Mdm4: PMID 29371938
- Slc2a1: PMID 31867277
- CDKN2A: PMID 12589646
- Ulk2: PMID 31283845
- Lats2: PMID 31283845, 27300434
- Bap1: PMID 31283845, 27282309
- Tert: PMID 23975423, 32317288
- Nf2: PMID 27300434
- Mmp2: PMID 12771921
- Mmp9: PMID 12771921
- Mmp14: PMID 19753302
- Col4a3: PMID 31867277, 9378538
- Fn1: PMID 31867277
- Col4a3: PMID 31867277
- Rptor: PMID 27507853
References:
- Edwards JG et al. (2003) Matrix metalloproteinases 2 and 9 (gelatinases A and B) expression in malignant mesothelioma and benign pleura. Br J Cancer. PMID 12771921
- Sekido Y (2018) Targeting the Hippo Pathway Is a New Potential Therapeutic Modality for Malignant Mesothelioma. Cancers (Basel). PMID 29565815
- Liu XL et al. (2018) The hippo pathway provides novel insights into lung cancer and mesothelioma treatment. J Cancer Res Clin Oncol. PMID 30073421
- Crispi S et al. (2009) Global gene expression profiling of human pleural mesotheliomas: identification of matrix metalloproteinase 14 (MMP-14) as potential tumour target. PLoS One. PMID 19753302
- Whitson BA et al. (2006) Molecular pathways in malignant pleural mesothelioma. Cancer Lett. PMID 16216411
- Cakiroglu E et al. (2020) Genomics and Functional Genomics of Malignant Pleural Mesothelioma. Int J Mol Sci. PMID 32882916
- Bononi A et al. (2017) BAP1 regulates IP3R3-mediated Ca2+ flux to mitochondria suppressing cell transformation. Nature. PMID 28614305
- Dobrokhotov O et al. (2018) Mechanoregulation and pathology of YAP/TAZ via Hippo and non-Hippo mechanisms. Clin Transl Med. PMID 30101371
- Yuan X et al. (2019) Mechanisms underlying the activation of TERT transcription and telomerase activity in human cancer: old actors and new players. Oncogene. PMID 31285550
- Tallet A et al. (2014) Overexpression and promoter mutation of the TERT gene in malignant pleural mesothelioma. Oncogene. PMID 23975423
- Hylebos M et al. (2016) The Genetic Landscape of Malignant Pleural Mesothelioma: Results from Massively Parallel Sequencing. J Thorac Oncol. PMID 27282309
- Yap TA et al. (2017) Novel insights into mesothelioma biology and implications for therapy. Nat Rev Cancer. PMID 28740119
- Marie-Claude Jaurand et al. (2015) Biomolecular Pathways and Malignant Pleural Mesothelioma Malignant Pleural Mesothelioma: Present Status and Future Directions. DOI 10.2174/9781681081946116010017
- Masclef L et al. (2021) Roles and mechanisms of BAP1 deubiquitinase in tumor suppression. Cell Death Differ. PMID 33462414
- Carbone M et al. (2013) BAP1 and cancer. Nat Rev Cancer. PMID 23550303
- Dratwa M et al. (2020) TERT-Regulation and Roles in Cancer Formation. Front Immunol. PMID 33329574
- Napoli F et al. (2021) Pathological Characterization of Tumor Immune Microenvironment (TIME) in Malignant Pleural Mesothelioma. Cancers (Basel). PMID 34073720
- Liu Z et al. (2003) Regulation of matrix metalloprotease activity in malignant mesothelioma cell lines by growth factors. Thorax. PMID 12612292
- Eletr ZM et al. (2011) An emerging model for BAP1's role in regulating cell cycle progression. Cell Biochem Biophys. PMID 21484256
- Morani F et al. (2021) Identification of Overexpressed Genes in Malignant Pleural Mesothelioma. Int J Mol Sci. PMID 33800494
- Volodko N et al. (2014) RASSF tumor suppressor gene family: biological functions and regulation. FEBS Lett. PMID 24607545
- Chu GJ et al. (2019) The Immune Microenvironment in Mesothelioma: Mechanisms of Resistance to Immunotherapy. Front Oncol. PMID 31867277
- Pirker C et al. (2020) Telomerase Reverse Transcriptase Promoter Mutations Identify a Genomically Defined and Highly Aggressive Human Pleural Mesothelioma Subgroup. Clin Cancer Res. PMID 32317288
- Zanconato F et al. (2016) YAP/TAZ at the Roots of Cancer. Cancer Cell. PMID 27300434
- Benedetti S et al. (2015) Reactive oxygen species a double-edged sword for mesothelioma. Oncotarget. PMID 26078352
- Yuan X et al. (2020) TERT promoter mutations and GABP transcription factors in carcinogenesis: More foes than friends. Cancer Lett. PMID 32768523
- Nusse R (2005) Wnt signaling in disease and in development. Cell Res. PMID 15686623
- Obacz J et al. (2021) Biological basis for novel mesothelioma therapies. Br J Cancer. PMID 34226685
- Coleman SJ et al. (2014) The ins and outs of fibroblast growth factor receptor signalling. Clin Sci (Lond). PMID 24780002
- Mossman BT et al. (2013) New insights into understanding the mechanisms, pathogenesis, and management of malignant mesotheliomas. Am J Pathol. PMID 23395095
- Kato S et al. (2016) Genomic Landscape of Malignant Mesotheliomas. Mol Cancer Ther. PMID 27507853
- Ghareghomi S et al. (2021) Fundamental insights into the interaction between telomerase/TERT and intracellular signaling pathways. Biochimie. PMID 33232793
- Klominek J et al. (1997) Differential motile response of human malignant mesothelioma cells to fibronectin, laminin and collagen type IV: the role of beta1 integrins. Int J Cancer. PMID 9378538
- Chapel DB et al. (2019) Molecular pathways and diagnosis in malignant mesothelioma: A review of the 14th International Conference of the International Mesothelioma Interest Group. Lung Cancer. PMID 30642555
- Illei PB et al. (2003) The use of CDKN2A deletion as a diagnostic marker for malignant mesothelioma in body cavity effusions. Cancer. PMID 12589646
- Urso L et al. (2016) Critical review about MDM2 in cancer: Possible role in malignant mesothelioma and implications for treatment. Crit Rev Oncol Hematol. PMID 26358421
- Bitra A et al. (2017) Rassf Proteins as Modulators of Mst1 Kinase Activity. Sci Rep. PMID 28327630
- Hylebos M et al. (2017) Large-scale copy number analysis reveals variations in genes not previously associated with malignant pleural mesothelioma. Oncotarget. PMID 29371938
- Carbone M et al. (2019) Mesothelioma: Scientific clues for prevention, diagnosis, and therapy. CA Cancer J Clin. PMID 31283845